A KEGG organism pathway
Organism: Sphingomonas daechungensis (Prokaryotes > Bacteria > Alphaproteobacteria > Sphingomonas)
Genes are placed on KEGG's reference pathway by orthology. The organism may not use every step.
Only part of this genome's gene assignments is listed here.

## Reaction sequence 1 (genes listed for only part of it)
1) Acetyl-CoA + Oxaloacetate <=> Citrate. Reaction R00351.
2) Citrate <=> cis-Aconitate. Citrate <=> cis-Aconitate + H2O (R01325, EC 4.2.1.3). Catalysed by aconitate hydratase A / 2-methylisocitrate dehydratase: acnA (H9L15_04830).
3) cis-Aconitate <=> Isocitrate. Isocitrate <=> cis-Aconitate + H2O (R01900, EC 4.2.1.3). Catalysed by aconitate hydratase A / 2-methylisocitrate dehydratase: acnA.
4) Isocitrate => Glyoxylate. Isocitrate <=> Succinate + Glyoxylate (R00479, EC 4.1.3.1). Catalysed by isocitrate/methylisocitrate lyase: aceA (H9L15_06105).
5) Acetyl-CoA + Glyoxylate <=> (S)-Malate. (S)-Malate + CoA <=> Acetyl-CoA + H2O + Glyoxylate (R00472, EC 2.3.3.9). Catalysed by malate synthase: aceB (H9L15_06095).
6) (S)-Malate <=> Oxaloacetate. (S)-Malate + NAD+ <=> Oxaloacetate + NADH + H+ (R00342, EC 1.1.1.37). Catalysed by malate dehydrogenase: mdh (H9L15_02720).

## Further reactions
  Acetyl-CoA => Acetoacetyl-CoA. 2 Acetyl-CoA <=> CoA + Acetoacetyl-CoA (R00238, EC 2.3.1.9). Catalysed by acetyl-CoA C-acetyltransferase: H9L15_12515, H9L15_13140.
  Acetoacetyl-CoA => (R)-3-Hydroxybutanoyl-CoA. (R)-3-Hydroxybutanoyl-CoA + NADP+ <=> Acetoacetyl-CoA + NADPH + H+ (R01977, EC 1.1.1.36). Catalysed by acetoacetyl-CoA reductase: phbB (H9L15_07600).
  Propanoyl-CoA => (S)-Methylmalonyl-CoA. ATP + Propanoyl-CoA + HCO3- <=> ADP + Orthophosphate + (S)-Methylmalonyl-CoA (R01859, EC 6.4.1.3). Catalysed by propionyl-CoA carboxylase alpha subunit: H9L15_16265.
  (R)-Methylmalonyl-CoA <=> Succinyl-CoA (R00833, EC 5.4.99.2). Catalysed by methylmalonyl-CoA mutase: scpA (H9L15_16255).
  2-Phosphoglycolate => Glycolate. 2-Phosphoglycolate + H2O <=> Glycolate + Orthophosphate (R01334, EC 3.1.3.18). Catalysed by phosphoglycolate phosphatase: H9L15_15525.
  Glycine => L-Serine. 5,10-Methylenetetrahydrofolate + Glycine + H2O <=> Tetrahydrofolate + L-Serine (R00945, EC 2.1.2.1). Catalysed by glycine hydroxymethyltransferase: H9L15_08915.
  Glycine => Ammonia. Glycine + Tetrahydrofolate + NAD+ <=> 5,10-Methylenetetrahydrofolate + Ammonia + CO2 + NADH + H+ (R01221, EC 1.4.1.27). Catalysed by dihydrolipoyl dehydrogenase: lpdA (H9L15_02600); glycine cleavage system T protein (aminomethyltransferase): gcvT (H9L15_15670).
  L-Glutamate => L-Glutamine. ATP + L-Glutamate + Ammonia <=> ADP + Orthophosphate + L-Glutamine (R00253, EC 6.3.1.2). Catalysed by glutamine synthetase: glnA (H9L15_12420).

The pathway described above: Glyoxylate and dicarboxylate metabolism - Sphingomonas daechungensis
KEGG pathway sdh00630
Class: Metabolism > Carbohydrate metabolism
